Co-factor and vitamine metabolism > folate and vitamine K > vitamine K > succinyl-benzoyl CoA synthetase;lipid metabolism > FA synthesis and FA elongation
Chlamydomonas reinhardtii, MapMan bin assignment (MapMan 3, JGI v5.5)

Parent bin: Co-factor and vitamine metabolism > folate and vitamine K > vitamine K > succinyl-benzoyl CoA synthetase;lipid metabolism
Child terms with annotated genes: Co-factor and vitamine metabolism > folate and vitamine K > vitamine K > succinyl-benzoyl CoA synthetase;lipid metabolism > FA synthesis and FA elongation > acyl CoA ligase (1)

Co-factor and vitamine metabolism > folate and vitamine K > vitamine K > succinyl-benzoyl CoA synthetase;lipid metabolism > FA synthesis and FA elongation > acyl CoA ligase (1):
CHLRE_01g030900v5
